Organism: Oryza punctata
Source: OpunctataCyc enzyme list, placed on PMN pathways by enzyme name (computationally predicted pathway/genome database)

Reaction steps:
1. α-amyrin + NADPH + dioxygen + H+ => uvaol + NADP+ + H2O (EC 1.14.13)
   enzyme: beta-amyrin 28-monooxygenase, encoded by OPUNC09G07290, OPUNC07G13720
2. uvaol + NADPH + dioxygen + H+ => ursolic aldehyde + NADP+ + 2 H2O (EC 1.14.19)
   enzyme: beta-amyrin 28-monooxygenase, encoded by OPUNC09G07290, OPUNC07G13720
3. ursolic aldehyde + NADPH + dioxygen + H+ => ursolate + NADP+ + H2O (EC 1.14.13)
   enzyme: beta-amyrin 28-monooxygenase, encoded by OPUNC09G07290, OPUNC07G13720

Genes (2): OPUNC09G07290, OPUNC07G13720

The pathway described above is: ursolate biosynthesis

Identifier: PWY-7068
Pathway class: Triterpenoid Biosynthesis
Linked pathways: α-amyrin -> α-amyrin biosynthesis
Evidence in the reference record: computational

Summary (from the reference record of this pathway):
Ursolate is a pentacyclic triterpenoic acid that occurs naturally in many plants. As many other triterpenoids ursolate (ursolic acid) has been reported to exhibit a variety of pharmacological effects such as antibacterial and cytotoxic activity [PMID 18835348], preventing and treatment of various cancers [PMID 22427843] [PMID 22549898], anti-human immunodeficiency virus (HIV) activities [PMID 19520182] and is considered as potential anti-Alzheimer's disease therapeutic [PMID 22430119]. The cyclization of 2,3-oxidosqualene to form α-amyrin in this pathway is catalyzed by a oxidosqualene cyclase (α-amyrin synthase) (see epoxysqualene biosynthesis). A microsomal cytochrome P450-dependent oxidase (CYP716A12) catalyzes a series of oxidation reactions at C-28 of the α-amyrin backbone which results in the formation of ursolate through the intermediates uvaol and probably ursolic aldehyde. The multifunctional α-amyrin 28-oxidase (CYP716A12) was not only able to carry out the three sequential oxidation steps from α-amyrin towards ursolate but was also found to catalyze the three-step-oxidation of both lupeol to form betulinate (acting as lupeol 28-oxidase, see betulinate biosynthesis) and β-amyrin to biosynthesize oleanolate (acting as β-amyrin 28-oxidase, see oleanolate biosynthesis) [PMID 22039103]. Besides the multifunctional Medicago lupeol 28-oxidase another cytochrome P450-dependent oxidase (CYP716A15) has been identified in Vitis vinifera through coexpression analysis and shown to catalyze the same series of oxidations on C-28 of the α-amyrin core structure to form ursolate [PMID 22039103]. Such multifunctional cytochrome P450's functionalizing substrate backbones with a series of oxidative steps have also been reported in the formation of another triterpenoid, i.e. glycyrrhetinate (see glycyrrhetinate biosynthesis) where β-amyrin 11-oxidase (CYP88D6) and 11-oxo-β-amyrin 30-oxidase (CYP72A154) have been shown to carry out a sequential two (on C-11) and three-step substrate oxidation (on C-30), respectively [PMID 18779566] [PMID 22128119].
